Organism: Aspergillus eucalypticola CBS 122712. Proteins placed by automatic annotation (unreviewed entries).

Sub-pathway: 3,4-dihydroxybenzoate from 3-dehydroquinate
Step 1 of 2: 3-dehydroquinate dehydratase (EC 4.2.1.10). Genes: qutE (BO83DRAFT_457785, A0A317W6U1)
  3-dehydroquinate = 3-dehydroshikimate + H2O [RHEA:21096]

Pathway: 3,4-dihydroxybenzoate biosynthesis (aromatic compound metabolism) in Aspergillus eucalypticola CBS 122712.
